# RNA processing > RNA surveillance > mRNA deadenylation-dependent decay > XRN4-exoribonuclease cofactor (LARP1)

Organism: Punica granatum
Source: MapMan bin assignment (PLAZA 5.0)

Genes assigned to this bin (1):
- PGR102G0053

Identifier: 16.4.2.4
Parent bin: RNA processing > RNA surveillance > mRNA deadenylation-dependent decay
